Pathway: Folate transport and metabolism - Methylobacterium aquaticum
KEGG pathway maqu04981
Organism: Methylobacterium aquaticum (Prokaryotes > Bacteria > Alphaproteobacteria > Methylobacterium)
The steps and any description are KEGG's general ones. This genome's genes are matched to them by orthology.
Class: Organismal Systems > Digestive system

Genes
- Maq22A_c10030: 5-formyltetrahydrofolate cyclo-ligase [K01934; EC 6.3.3.2]
- folA (Maq22A_1p37325): dihydrofolate reductase [K00287; EC 1.5.1.3]
- glyA (Maq22A_c24915): serine hydroxymethyltransferase [K00600; EC 2.1.2.1]
- glyA (Maq22A_c27530): serine hydroxymethyltransferase [K00600; EC 2.1.2.1]
- thyA (Maq22A_1p37320): thymidylate synthase [K00560; EC 2.1.1.45]
- metH (Maq22A_1p31140): methionine synthase [K00548; EC 2.1.1.13]
